Organism: Mycoplasmopsis californica. Proteins placed by automatic annotation (unreviewed entries).

Member: phosphatidylglycerol--prolipoprotein diacylglyceryl transferase (EC 2.5.1.145). Genes: lgt (MCFN_01025, A0A059XRF2)
  L-cysteinyl-[prolipoprotein] + a 1,2-diacyl-sn-glycero-3-phospho-(1'-sn-glycerol) = an S-1,2-diacyl-sn-glyceryl-L-cysteinyl-[prolipoprotein] + sn-glycerol 1-phosphate + H(+) [RHEA:56712]

Pathway: lipoprotein biosynthesis (diacylglyceryl transfer) (protein modification) in Mycoplasmopsis californica.
